Glycogen biosynthesis in Pantoea wallisii

Class: Glycan biosynthesis. Proteins placed by automatic annotation (unreviewed entries).

Member: glucose-1-phosphate adenylyltransferase (EC 2.7.7.27). Genes: glgC (HA48_00095, A0A1X1DEN1)
  alpha-D-glucose 1-phosphate + ATP + H(+) = ADP-alpha-D-glucose + diphosphate [RHEA:12120]
Member: starch synthase (EC 2.4.1.21). Genes: glgA (HA48_00100, A0A1X1DEV8)
  [(1->4)-alpha-D-glucosyl](n) + ADP-alpha-D-glucose = [(1->4)-alpha-D-glucosyl](n+1) + ADP + H(+) [RHEA:18189]
